Pyridoxine 5'-phosphate biosynthesis in Escherichia coli S88

Class: Cofactor biosynthesis. Proteins placed by automatic annotation (unreviewed entries).

Sub-pathway: pyridoxine 5'-phosphate from D-erythrose 4-phosphate
Step 4 of 5: 4-hydroxythreonine-4-phosphate dehydrogenase (EC 1.1.1.262). Genes: pdxA (ECS88_0057, B7MAH7)
  4-(phosphooxy)-L-threonine + NAD(+) = 3-amino-2-oxopropyl phosphate + CO2 + NADH [RHEA:32275]
Step 5 of 5: pyridoxine 5'-phosphate synthase (EC 2.6.99.2). Genes: pdxJ (ECS88_2737, B7MIP9)
  3-amino-2-oxopropyl phosphate + 1-deoxy-D-xylulose 5-phosphate = pyridoxine 5'-phosphate + phosphate + 2 H2O + H(+) [RHEA:15265]
